TBP: predicted functional interactions
Reactome functional interaction network. Organism: Homo sapiens.

TBP has a predicted functional interaction (classifier score) with CREBBP (0.89), CSNK2A2 (0.89), DR1 (0.89), DRAP1 (0.96), EDF1 (0.92), ELF2 (0.91), FOXF2 (0.91), FOXJ2 (0.91), FOXK2 (0.91), GTF2A1L (0.95), HMBOX1 (0.91), HMGB1 (0.89), JUN (0.89), MED10 (0.98), MED11 (0.94), MED14 (0.94), MED15 (0.92), MED17 (0.94), MED18 (0.94), MED19 (0.91), MED20 (0.94), MED21 (0.94), MED22 (0.91), MED23 (0.92), MED24 (0.91), MED25 (0.96), MED27 (0.91), MED28 (0.91), MED29 (0.91), MED30 (0.91), MED31 (0.94), MED4 (0.98), MED6 (0.98), MED8 (0.95), MSX1 (0.91), NFYB (0.91), NFYC (0.91), PAX5 (0.96), RNF4 (0.88), RUVBL1 (0.92), RUVBL2 (0.92), SMARCA2 (0.97), TADA1 (0.89), TADA3 (0.89), TAF5L (0.92), TAF7L (0.94), TCEA1 (0.96).